Organism: Mus musculus (translated from human by orthology)
Evidence: text mining, prediction, high-throughput screens or automatic expansion of pathway diagrams; not curated as such by hand

Text-mined or predicted regulation:
1. Adam17 (Disintegrin and metalloproteinase domain-containing protein 17) acts on [this gene product] [Sparser; PMID 17317104, 18191107, 19073147, 19393267, 19596989, 19789307, 20363318, 21334436, 21572963, 21593200, 21904602, 22240205, 22768286, 23141142, 23789107, 24036851, 24386331, 25017038, 25350220, 25510503, 28107185, 28790310, 29441018, 30201812, 30526044, 31076196]
2. Tlr4 (Toll-like receptor 4) acts on [this gene product] [REACH, Sparser; PMID 21169414, 24223644, 28374824, 33520106]
3. Agt acts on [this gene product] [REACH, Sparser; PMID 17008051, 20492449, 24877606]
4. Erg (Transcriptional regulator ERG) acts on [this gene product] [REACH, Sparser; PMID 21169414, 23052253, 25749044]
5. Mapk8 acts on [this gene product] [REACH, Sparser; PMID 16720051, 18191107, 21786215]
6. Rhoa (Transforming protein RhoA) acts on [this gene product] [REACH, Sparser; PMID 22081069, 26065007, 28461455]
7. Tnfsf11 (Tumor necrosis factor ligand superfamily member 11) acts on [this gene product] [REACH, Sparser; PMID 19828731, 23266528, 25647268]
8. Cd209b (CD209 antigen-like protein B) acts on [this gene product] [REACH, Sparser; PMID 20816209, 21165339]
9. Cd28 (T-cell-specific surface glycoprotein CD28) acts on [this gene product] [REACH; PMID 17070014, 22205033]
10. Erbb2 (Receptor tyrosine-protein kinase erbB-2) acts on [this gene product] [REACH, Sparser; PMID 19946332, 30057418]
11. F2 (Prothrombin) acts on [this gene product] [REACH; PMID 21670231, 31054328]
12. Ilk (Scaffold protein ILK) acts on [this gene product] [REACH; PMID 25004182, 26569329]
13. Lep (Leptin) acts on [this gene product] [REACH, Sparser; PMID 18501560, 26593914]
14. Ogg1 (N-glycosylase/DNA lyase) acts on [this gene product] [REACH; PMID 30240634, 30240635]
15. Adam10 (Disintegrin and metalloproteinase domain-containing protein 10) acts on [this gene product] [Sparser; PMID 25306394]
16. Afp (Alpha-fetoprotein) acts on [this gene product] [REACH; PMID 28970114]
17. Aif1 (Allograft inflammatory factor 1) acts on [this gene product] [REACH; PMID 31439353]
18. Anxa5 (Annexin A5) acts on [this gene product] [REACH; PMID 29088783]
19. Areg (Amphiregulin) acts on [this gene product] [REACH; PMID 26503469]
20. Arrb1 acts on [this gene product] [REACH; PMID 34380537]
21. Becn1 (Beclin-1) acts on [this gene product] [REACH; PMID 31054328]
22. Brinp1 (BMP/retinoic acid-inducible neural-specific protein 1) acts on [this gene product] [REACH; PMID 23588592]
23. Ccr5 (C-C chemokine receptor type 5) acts on [this gene product] [REACH; PMID 34514075]
24. Clec7a acts on [this gene product] [REACH; PMID 19521399]
25. Csf1 (Macrophage colony-stimulating factor 1) acts on [this gene product] [REACH, Sparser; PMID 22216091]
26. Ctbp1 acts on [this gene product] [REACH; PMID 32910558]
27. Cxcl12 (Stromal cell-derived factor 1) acts on [this gene product] [Sparser; PMID 33866326]
28. Dgkz (Diacylglycerol kinase zeta) acts on [this gene product] [REACH; PMID 25450975]
29. Dpep1 (Dipeptidase 1) acts on [this gene product] [REACH, Sparser; PMID 18243161]
30. Dusp3 (Dual specificity protein phosphatase 3) acts on [this gene product] [REACH; PMID 24901344]
31. Egfr (Epidermal growth factor receptor) acts on [this gene product] [Sparser; PMID 24216290]
32. Ei24 (Etoposide-induced protein 2.4) acts on [this gene product] [Sparser; PMID 23839046]
33. Foxc1 (Forkhead box protein C1) acts on [this gene product] [REACH; PMID 22249250]
34. Glis2 (Zinc finger protein GLIS2) acts on [this gene product] [REACH; PMID 27221592]
35. Hgf (Hepatocyte growth factor) acts on [this gene product] [RLIMS-P; PMID 18201972]
36. Hnf4a (Hepatocyte nuclear factor 4-alpha) acts on [this gene product] [REACH; PMID 26870992]
37. Hoxa3 (Homeobox protein Hox-A3) acts on [this gene product] [REACH; PMID 31626638]
38. Hrh1 (Histamine H1 receptor) acts on [this gene product] [Sparser; PMID 20233629]
39. Ifng (Interferon gamma) acts on [this gene product] [REACH; PMID 27271011]
40. Il17a (Interleukin-17A) acts on [this gene product] [REACH, Sparser; PMID 23956759]
41. Il1a (Interleukin-1 alpha) acts on [this gene product] [Sparser; PMID 25306394]
42. Kl (Klotho) acts on [this gene product] [REACH; PMID 33478014]
43. Klf5 (Krueppel-like factor 5) acts on [this gene product] [REACH; PMID 25197166]
44. Klrk1 (NKG2-D type II integral membrane protein) acts on [this gene product] [REACH, RLIMS-P; PMID 27221592]
45. Lias (Lipoyl synthase, mitochondrial) acts on [this gene product] [REACH; PMID 22203739]
46. Mavs (Mitochondrial antiviral-signaling protein) acts on [this gene product] [Sparser; PMID 22110409]
47. Mturn acts on [this gene product] [REACH; PMID 24681962]
48. Mycbp2 (E3 ubiquitin-protein ligase MYCBP2) acts on [this gene product] [REACH; PMID 19809574]
49. Nfia (Nuclear factor 1 A-type) acts on [this gene product] [Sparser; PMID 31614149]
50. Nppa (Natriuretic peptides A) acts on [this gene product] [Sparser; PMID 23853656]
51. Ntm (Neurotrimin) acts on [this gene product] [REACH; PMID 33042863]
52. Ntn1 (Netrin-1) acts on [this gene product] [REACH, Sparser; PMID 28710382]
53. Olr1 (Oxidized low-density lipoprotein receptor 1) acts on [this gene product] [Sparser; PMID 21670231]
54. Pgf (Placenta growth factor) acts on [this gene product] [REACH; PMID 27154788]
55. Pik3r3 (Phosphatidylinositol 3-kinase regulatory subunit gamma) acts on [this gene product] [REACH; PMID 26587973]
56. Pik3r3 acts on [this gene product] [REACH; PMID 26587973]
57. Prkacb (cAMP-dependent protein kinase catalytic subunit beta) acts on [this gene product] [REACH, Reactome; PMID 28934360]
58. Prkar1a (cAMP-dependent protein kinase type I-alpha regulatory subunit) acts on [this gene product] [REACH; PMID 28159925]
59. Ptk2 (Focal adhesion kinase 1) acts on [this gene product] [REACH; PMID 20353839]
60. Rps6 (Small ribosomal subunit protein eS6) acts on [this gene product] [Sparser; PMID 26999213]
61. Runx1t1 (Protein CBFA2T1) acts on [this gene product] [Sparser; PMID 20188669]
62. S100a6 (Protein S100-A6) acts on [this gene product] [REACH; PMID 30013476]
63. Set (Protein SET) acts on [this gene product] [REACH; PMID 27244888]
64. Slc16a4 (Probable monocarboxylate transporter 5) acts on [this gene product] [REACH; PMID 34093533]
65. Spp1 acts on [this gene product] [Sparser; PMID 18996613]
66. Srsf1 (Serine/arginine-rich splicing factor 1) acts on [this gene product] [REACH; PMID 22383703]
67. Tgfb1 (Transforming growth factor beta-1 proprotein) acts on [this gene product] [Sparser; PMID 18191107]
68. Tirap acts on [this gene product] [REACH; PMID 34305934]
69. Tlr8 (Toll-like receptor 8) acts on [this gene product] [REACH; PMID 17932028]
70. Tlr9 (Toll-like receptor 9) acts on [this gene product] [REACH; PMID 17932028]
71. Tmprss2 (Transmembrane protease serine 2) acts on [this gene product] [REACH; PMID 26525204]
72. Tnfrsf1b (Tumor necrosis factor receptor superfamily member 1B) acts on [this gene product] [REACH; PMID 34150874]
73. Tnfsf13b (Tumor necrosis factor ligand superfamily member 13B) acts on [this gene product] [REACH; PMID 28374824]
74. Trim21 acts on [this gene product] [REACH; PMID 34124071]
75. Trim72 (Tripartite motif-containing protein 72) acts on [this gene product] [REACH; PMID 33440658]
76. Uri1 (Unconventional prefoldin RPB5 interactor) acts on [this gene product] [REACH; PMID 28423737]
77. Zbtb18 acts on [this gene product] [REACH; PMID 24019758]
78. Signalling regulators without a cited paper, each acts on [this gene product]: Aqp1 [REACH]
79. [this gene product] ([this gene product]) induces transcription of [this gene product] [ExTRI; PMID 10718920, 10935546, 11964305, 20137375, 20547752, 20617556, 20813833, 21537341, 21734074, 22627140, 23166597, 9129150]
80. Nfkb1 (Nuclear factor NF-kappa-B p105 subunit) induces transcription of [this gene product] [ARACNe-GTEx, ExTRI, KEGG, DoRothEA confidence D; PMID 11360202, 20427719, 23362108, 7636984, 8450395, 9888295]
81. Nr3c1 (Glucocorticoid receptor) represses transcription of [this gene product] [GEREDB; PMID 12734399, 9261164, 9442377]
82. Cebpb (CCAAT/enhancer-binding protein beta) induces transcription of [this gene product] [GEREDB; PMID 16850160]
83. Fos (Protein c-Fos) induces transcription of [this gene product] [ExTRI; PMID 16818736]
84. Gfi1 induces transcription of [this gene product] [ExTRI; PMID 20547752]
85. Kat7 (Histone acetyltransferase KAT7) induces transcription of [this gene product] [ExTRI; PMID 11395507]
86. Kmt2a (Histone-lysine N-methyltransferase 2A) induces transcription of [this gene product] [ExTRI; PMID 24054986]
87. Mbd2 (Methyl-CpG-binding domain protein 2) induces transcription of [this gene product] [ExTRI; PMID 19208907]
88. Ncor1 induces transcription of [this gene product] [ExTRI; PMID 11884528]
89. Nr3c2 induces transcription of [this gene product] [ExTRI; PMID 10718920]
90. Rel induces transcription of [this gene product] [ExTRI; PMID 22580300]
91. Stat1 induces transcription of [this gene product] [ExTRI, PAZAR, DoRothEA confidence D; PMID 24523406]
92. Twist1 (Twist-related protein 1) represses transcription of [this gene product] [GEREDB; PMID 12553906]
93. Twist2 represses transcription of [this gene product] [GEREDB; PMID 12553906]
94. Zbtb7a (Zinc finger and BTB domain-containing protein 7A) induces transcription of [this gene product] [ExTRI; PMID 23054188]
95. Transcription factors without a cited paper, each regulates transcription of [this gene product]: E2f4, Ets1, Foxp1, Hnf4a, Tfap2c [PAZAR, DoRothEA confidence D]; Nfkb2, Ppard [ARACNe-GTEx, RegNetwork, TRED, DoRothEA confidence D]; Zbtb2 [IntAct, DoRothEA confidence D]
96. Phosphorylation at Ser180 by Areg [REACH; PMID 26503469]
97. Phosphorylation at Thr254 by Adam17 [Sparser; PMID 20363318, 21904602, 29441018]; Tnf [REACH, Sparser; PMID 26999213, 29441018]
98. Phosphorylation at Ser276 by Tnf [REACH, RLIMS-P, Sparser; PMID 15833743, 18258304, 19596989, 19789307, 20691659, 21334436, 24957606, 26179215, 26339717, 28317833]; Raf1 [REACH, Sparser; PMID 19521399, 20672047, 21165339, 27554335, 30761125, 31708924]; Adam17 [Sparser; PMID 17317104, 19596989, 19789307, 21334436, 23141142]; Chuk [NCI-PID, REACH; PMID 16135789, 16691505, 16888388]; Il1b [REACH, Sparser; PMID 17255956, 19197368, 28317833]; Mapk8 [REACH, Sparser; PMID 16720051, 18191107, 21786215]; Crebbp [REACH; PMID 20816209, 34168400]; Mapk1 [NCI-PID; PMID 16691505, 16888388]; Mapk3 [NCI-PID; PMID 16691505, 16888388]; Nfkbia [REACH, RLIMS-P; PMID 23118497, 28367075]; Map3k8 [REACH; PMID 15833743, 32961746]; Lep [REACH, Sparser; PMID 18501560, 26593914]; Ogg1 [REACH; PMID 30240634, 30240635]; Cd209b [REACH, Sparser; PMID 20816209, 21165339]; Ikbkb [REACH; PMID 16135789]; Ep300 [REACH; PMID 20816209]; Tlr4 [REACH; PMID 28374824]; [this gene product] [REACH; PMID 19596989]; Nfkb1 [REACH; PMID 19596989]; Klf5 [REACH; PMID 25197166]; Csf1 [REACH, Sparser; PMID 22216091]; Dgkz [REACH; PMID 25450975]; Tnfsf11 [Sparser; PMID 19828731]; Traf2 [REACH; PMID 21228323]; Prkd3 [RLIMS-P; PMID 22797919]; Prkacb [REACH, Reactome; PMID 28934360]; Glis2 [REACH; PMID 27221592]; Zbtb18 [REACH; PMID 24019758]; Atm [REACH; PMID 25520509]; Tnfsf13b [REACH; PMID 28374824]; Clec7a [REACH; PMID 19521399]; Lias [REACH; PMID 22203739]; Nppa [Sparser; PMID 23853656]; Btrc [NCI-PID]
99. Phosphorylation at Thr308 by Ikbke [REACH; PMID 26025205]
100. Phosphorylation at Ser311 by Tnf [RLIMS-P, Sparser; PMID 12881425, 25118327, 26999213]; [this gene product] [REACH; PMID 27583247]; Adam17 [Sparser; PMID 21904602]
101. Phosphorylation at Ser316 by Il1b [Sparser; PMID 26999213]
102. Phosphorylation at Ser467 by Tnf [REACH, Sparser; PMID 19429264, 19734226, 20507904, 26030407, 28317833, 34082140]; Adam17 [Sparser; PMID 23141142, 30526044]; Dgkz [REACH; PMID 25450975]; Il1b [REACH, Sparser; PMID 28317833]; Esr1 [REACH; PMID 34082140]; Hgf [RLIMS-P; PMID 18201972]; Mavs [Sparser; PMID 22110409]
103. Phosphorylation at Thr504 by Tnf [REACH; PMID 26179215]; Ei24 [Sparser; PMID 23839046]
104. Phosphorylation at Ser527 by Tnf [REACH, Sparser; PMID 10209157, 10722927, 10924851, 10938077, 24141032, 24166907, 28373828, 30992075]; Adam17 [Sparser; PMID 22240205, 24036851, 30201812]; Il1b [Sparser; PMID 22240205, 24166907]; Dpep1 [REACH, Sparser; PMID 18243161]
105. Phosphorylation at Ser531 by Tnf [REACH, Sparser; PMID 10209157, 10722927, 10924851, 10938077, 24141032, 24166907, 28373828, 30992075]; Adam17 [Sparser; PMID 22240205, 24036851, 30201812]; Il1b [Sparser; PMID 22240205, 24166907]; Dpep1 [REACH, Sparser; PMID 18243161]
106. Phosphorylation at Ser534 by Tnf [REACH, Sparser; PMID 12368228, 15192014, 15841081, 17184772, 18191107, 19073147, 19351843, 20195534, 20716363, 21572963, 21593200, 21904602, 22384180, 23029496, 24345501, 25118327, 25239871, 26310932, 26569329, 26999213, 27271011, 27329558, 28089769, 28187781, 28317833, 28423685, 28710382, 29088783, 29207489, 29708974, 30177620, 33478014, 33576459, 34082140]; Adam17 [Sparser; PMID 18191107, 19073147, 19393267, 21572963, 21593200, 21904602, 22240205, 22768286, 23141142, 23789107, 24386331, 25017038, 25350220, 25510503, 28107185, 31076196]; Il1b [REACH, Sparser; PMID 19197368, 22240205, 23666959, 24009751, 25306394, 25606026, 26870992, 28317833]; Rps6ka1 [REACH, Sparser; PMID 23293603, 23862017, 26999213, 33147210, 34861246]; [this gene product] [REACH, Sparser; PMID 20204068, 21546906, 23056468, 24625976]; Cdk6 [REACH, RLIMS-P, Sparser; PMID 23300567, 25510503, 29101163, 33375283]; Agt [REACH, Sparser; PMID 17008051, 20492449, 24877606]; Tlr4 [REACH, Sparser; PMID 21169414, 24223644, 33520106]; Erg [REACH, Sparser; PMID 21169414, 23052253, 25749044]; Tgm2 [REACH; PMID 22130737, 28840829, 29072680]; Rhoa [REACH, Sparser; PMID 22081069, 26065007, 28461455]; Gsk3b [REACH, Sparser; PMID 16148458, 21660967]; Mapk1 [NCI-PID; PMID 16691505, 16888388]; Mapk3 [NCI-PID; PMID 16691505, 16888388]; Ilk [REACH; PMID 25004182, 26569329]; Cd28 [REACH; PMID 17070014, 22205033]; F2 [REACH; PMID 21670231, 31054328]; Erbb2 [REACH, Sparser; PMID 19946332, 30057418]; Map3k14 [REACH; PMID 23343355, 26065007]; Btk [REACH, Sparser; PMID 22253930, 22449071]; Nfkbia [REACH, RLIMS-P; PMID 23118497, 25821841]; Tnfsf11 [REACH, Sparser; PMID 23266528, 25647268]; Rps6ka5 [REACH; PMID 23862017]; Mtdh [REACH; PMID 24063540]; Prkar1a [REACH; PMID 28159925]; Brinp1 [REACH; PMID 23588592]; Srsf1 [REACH; PMID 22383703]; S100a6 [REACH; PMID 30013476]; Tlr9 [REACH; PMID 17932028]; Tlr8 [REACH; PMID 17932028]; Areg [REACH; PMID 26503469]; Dusp3 [REACH; PMID 24901344]; Set [REACH; PMID 27244888]; Pik3r3 [REACH; PMID 26587973]; Pik3r3 [REACH; PMID 26587973]; Ptk2 [REACH; PMID 20353839]; Jak2 [REACH; PMID 23300960]; Pgf [REACH; PMID 27154788]; Il17a [REACH, Sparser; PMID 23956759]; Nfkb1 [REACH; PMID 24243820]; Klf5 [REACH; PMID 25197166]; Hnf4a [REACH; PMID 26870992]; Syk [REACH; PMID 24454822]; Ntn1 [REACH, Sparser; PMID 28710382]; Cxcr4 [REACH; PMID 19308676]; Mturn [REACH; PMID 24681962]; Klrk1 [REACH, RLIMS-P; PMID 27221592]; Csf1 [REACH; PMID 22216091]; Map3k8 [REACH; PMID 18439422]; Dgkz [REACH; PMID 25450975]; Afp [REACH; PMID 28970114]; Dpep1 [REACH, Sparser; PMID 18243161]; Tmprss2 [REACH; PMID 26525204]; Becn1 [REACH; PMID 31054328]; Aif1 [REACH; PMID 31439353]; Ccr5 [REACH; PMID 34514075]; Trim72 [REACH; PMID 33440658]; Kl [REACH; PMID 33478014]; Map3k7 [REACH; PMID 33576459]; Tnfrsf1b [REACH; PMID 34150874]; Ntm [REACH; PMID 33042863]; Hoxa3 [REACH; PMID 31626638]; Ctbp1 [REACH; PMID 32910558]; Slc16a4 [REACH; PMID 34093533]; Tirap [REACH; PMID 34305934]; Arrb1 [REACH; PMID 34380537]; Trim21 [REACH; PMID 34124071]; Ifng [REACH; PMID 27271011]; Anxa5 [REACH; PMID 29088783]; Mycbp2 [REACH; PMID 19809574]; Gsk3a [REACH; PMID 29434603]; Uri1 [REACH; PMID 28423737]; Traf2 [REACH; PMID 21228323]; Prkd3 [RLIMS-P; PMID 22797919]; Runx1t1 [Sparser; PMID 20188669]; Tp53 [Sparser; PMID 18477470]; Olr1 [Sparser; PMID 21670231]; Egfr [Sparser; PMID 24216290]; Prkcd [Sparser; PMID 28266558]; Il1a [Sparser; PMID 25306394]; Adam10 [Sparser; PMID 25306394]; Spp1 [Sparser; PMID 18996613]; Tgfb1 [Sparser; PMID 18191107]; Nfia [Sparser; PMID 31614149]; Cxcl12 [Sparser; PMID 33866326]; Brca1 [Sparser; PMID 29695914]; Rps6 [Sparser; PMID 26999213]; Hrh1 [Sparser; PMID 20233629]; Btrc [NCI-PID]; Aqp1 [REACH]
107. Phosphorylation at Ser535 by Camk4 [REACH; PMID 12767944]
108. Phosphorylation at Ser538 by Tnf [REACH, Sparser; PMID 12368228, 15192014, 15841081, 17184772, 18191107, 19073147, 19351843, 20195534, 20716363, 21572963, 21593200, 21904602, 22384180, 23029496, 24345501, 25118327, 25239871, 26310932, 26569329, 26999213, 27271011, 27329558, 28089769, 28187781, 28317833, 28423685, 28710382, 29088783, 29207489, 29708974, 30177620, 33478014, 33576459, 34082140]; Adam17 [Sparser; PMID 18191107, 19073147, 19393267, 21572963, 21593200, 21904602, 22240205, 22768286, 23141142, 23789107, 24386331, 25017038, 25350220, 25510503, 28107185, 31076196]; Il1b [REACH, Sparser; PMID 19197368, 22240205, 23666959, 24009751, 25306394, 25606026, 26870992, 28317833]; Rps6ka1 [REACH, Sparser; PMID 23293603, 23862017, 26999213, 33147210, 34861246]; [this gene product] [REACH, Sparser; PMID 20204068, 21546906, 23056468, 24625976]; Cdk6 [REACH, RLIMS-P, Sparser; PMID 23300567, 25510503, 29101163, 33375283]; Agt [REACH, Sparser; PMID 17008051, 20492449, 24877606]; Tlr4 [REACH, Sparser; PMID 21169414, 24223644, 33520106]; Erg [REACH, Sparser; PMID 21169414, 23052253, 25749044]; Tgm2 [REACH; PMID 22130737, 28840829, 29072680]; Rhoa [REACH, Sparser; PMID 22081069, 26065007, 28461455]; Gsk3b [REACH, Sparser; PMID 16148458, 21660967]; Mapk1 [NCI-PID; PMID 16691505, 16888388]; Mapk3 [NCI-PID; PMID 16691505, 16888388]; Ilk [REACH; PMID 25004182, 26569329]; Cd28 [REACH; PMID 17070014, 22205033]; F2 [REACH; PMID 21670231, 31054328]; Erbb2 [REACH, Sparser; PMID 19946332, 30057418]; Map3k14 [REACH; PMID 23343355, 26065007]; Btk [REACH, Sparser; PMID 22253930, 22449071]; Nfkbia [REACH, RLIMS-P; PMID 23118497, 25821841]; Tnfsf11 [REACH, Sparser; PMID 23266528, 25647268]; Rps6ka5 [REACH; PMID 23862017]; Mtdh [REACH; PMID 24063540]; Prkar1a [REACH; PMID 28159925]; Brinp1 [REACH; PMID 23588592]; Srsf1 [REACH; PMID 22383703]; S100a6 [REACH; PMID 30013476]; Tlr9 [REACH; PMID 17932028]; Tlr8 [REACH; PMID 17932028]; Areg [REACH; PMID 26503469]; Dusp3 [REACH; PMID 24901344]; Set [REACH; PMID 27244888]; Pik3r3 [REACH; PMID 26587973]; Pik3r3 [REACH; PMID 26587973]; Ptk2 [REACH; PMID 20353839]; Jak2 [REACH; PMID 23300960]; Pgf [REACH; PMID 27154788]; Il17a [REACH, Sparser; PMID 23956759]; Nfkb1 [REACH; PMID 24243820]; Klf5 [REACH; PMID 25197166]; Hnf4a [REACH; PMID 26870992]; Syk [REACH; PMID 24454822]; Ntn1 [REACH, Sparser; PMID 28710382]; Cxcr4 [REACH; PMID 19308676]; Mturn [REACH; PMID 24681962]; Klrk1 [REACH, RLIMS-P; PMID 27221592]; Csf1 [REACH; PMID 22216091]; Map3k8 [REACH; PMID 18439422]; Dgkz [REACH; PMID 25450975]; Afp [REACH; PMID 28970114]; Dpep1 [REACH, Sparser; PMID 18243161]; Tmprss2 [REACH; PMID 26525204]; Becn1 [REACH; PMID 31054328]; Aif1 [REACH; PMID 31439353]; Ccr5 [REACH; PMID 34514075]; Trim72 [REACH; PMID 33440658]; Kl [REACH; PMID 33478014]; Map3k7 [REACH; PMID 33576459]; Tnfrsf1b [REACH; PMID 34150874]; Ntm [REACH; PMID 33042863]; Hoxa3 [REACH; PMID 31626638]; Ctbp1 [REACH; PMID 32910558]; Slc16a4 [REACH; PMID 34093533]; Tirap [REACH; PMID 34305934]; Arrb1 [REACH; PMID 34380537]; Trim21 [REACH; PMID 34124071]; Ifng [REACH; PMID 27271011]; Anxa5 [REACH; PMID 29088783]; Mycbp2 [REACH; PMID 19809574]; Gsk3a [REACH; PMID 29434603]; Uri1 [REACH; PMID 28423737]; Traf2 [REACH; PMID 21228323]; Prkd3 [RLIMS-P; PMID 22797919]; Runx1t1 [Sparser; PMID 20188669]; Tp53 [Sparser; PMID 18477470]; Olr1 [Sparser; PMID 21670231]; Egfr [Sparser; PMID 24216290]; Prkcd [Sparser; PMID 28266558]; Il1a [Sparser; PMID 25306394]; Adam10 [Sparser; PMID 25306394]; Spp1 [Sparser; PMID 18996613]; Tgfb1 [Sparser; PMID 18191107]; Nfia [Sparser; PMID 31614149]; Cxcl12 [Sparser; PMID 33866326]; Brca1 [Sparser; PMID 29695914]; Rps6 [Sparser; PMID 26999213]; Hrh1 [Sparser; PMID 20233629]; Btrc [NCI-PID]; Aqp1 [REACH]
109. Phosphorylation at Ser545 by Atm [REACH, RLIMS-P, Sparser; PMID 22715377, 24957606, 25681669]; Tnf [REACH; PMID 24957606]; Foxc1 [REACH; PMID 22249250]
110. Phosphorylation at Ser548 by Atm [REACH, RLIMS-P, Sparser; PMID 22715377, 24957606, 25681669]; Tnf [REACH; PMID 24957606]; Foxc1 [REACH; PMID 22249250]

Target: Rela
Identifier: Q04207
Protein name: Transcription factor p65